Fatty acid biosynthesis in Cryobacterium glaciale

Class: Lipid metabolism. Proteins placed by automatic annotation (unreviewed entries).

Member: beta-ketoacyl-[acyl-carrier-protein] synthase III (EC 2.3.1.180). Genes: fabH (E3O06_01880, A0A4R8V2V8)
  malonyl-[ACP] + acetyl-CoA + H(+) = 3-oxobutanoyl-[ACP] + CO2 + CoA [RHEA:12080]
Other members. Genes: E3O06_15780 (A0A4R8UT27), acpP (E3O06_01875, A0A4R8V4W8)
